A KEGG organism pathway
Organism: Ooceraea biroi (clonal raider ant) (Eukaryotes > Animals > Insects > Hymenoptera)
The steps and any description are KEGG's general ones. This genome's genes are matched to them by orthology.

[Interactions and regulation (reference wiring, genes placed by orthology)]
  ds/105281436 [DCHS1_2] binds ft.
  ft indirectly inhibits dachs.
  ft activates 105286793 [EX].
  dachs inhibits wts.
  wts inhibits yki by phosphorylation.
  105286793 [EX] binds Mer.
  105286793 [EX] activates hpo.
  Mer activates 105275789 [SAV1].
  hpo activates wts and mats by phosphorylation.
  ed binds ed.
  ed binds 105275739 [ACTB_G1] group (105275739 [ACTB_G1], 105277639 [ACTB_G1], 105277700 [ACTB_G1], 105278430 [ACTB_G1], 105278758 [ACTB_G1]).
  105275739 [ACTB_G1] group indirectly inhibits wts.
  105277363 [CSNK1E] activates ft by phosphorylation.
  lft activates ft.
  l(2)gl inhibits aPKC.
  aPKC indirectly activates Rassf.
  Rassf inhibits hpo.
  egr activates 105286663 [WGN].
  105286663 [WGN] indirectly activates bsk.
  bsk indirectly inhibits wts.
  105280869 [RERE] binds ft.
  app indirectly activates dachs.
  The complex of yki + scalloped induces expression of CycE, Myc, 105286793 [EX], crb, dally, wg and vn.
  crb binds crb.
  crb activates 105286793 [EX].
  jub inhibits 105275789 [SAV1] and wts.
  l(2)gl indirectly inhibits yki.
  The complex of hth + yki induces expression of Myc.

[Genes]
  lft (105276422): limb expression 1 family member lowfat [K16673]
  ds (105281383): dachsous cadherin-related 1 [K16507]
  105281436: protein dachsous [K16507]
  ft (105285477): cadherin-related tumor suppressor fat [K16669]
  105277363: casein kinase I isoform X1 [K08960; EC 2.7.11.1]
  105280869: arginine-glutamic acid dipeptide repeats protein isoform X1 [K05628]
  app (105281600): palmitoyltransferase app isoform X2 [K16675; EC 2.3.1.225]
  Zyx (105274952): lipoma-preferred partner zyxin isoform X1 [K16676]
  dachs (105279889): unconventional myosin-IXb-like dachs [K16677]
  l(2)gl (105277361): LLGL domain-containing protein l(2)gl isoform X1 [K06094]
  aPKC (105287100): protein kinase C iota type isoform X1 [K06069; EC 2.7.11.13]
  Rassf (105287557): ras association family member isoform X1 [K09851]
  mts (105275036): protein phosphatase 2 catalytic subunit mts [K04382; EC 3.1.3.16]
  Pp2A-29B (105278543): protein phosphatase PP2A regulatory subunit A isoform X1 [K03456]
  tws (105275712): protein phosphatase 2 regulatory subunit tws isoform X1 [K04354]
  egr (105279798): TNF superfamily member 12 eiger isoform X1 [K16678]
  105286663: tumor necrosis factor receptor superfamily member wengen [K16679]
  bsk (105285161): mitogen-activated protein kinase dJNK [K04440; EC 2.7.11.24]
  ed (105274676): hemicentin protein echinoid [K16680]
  105275739: actin, clone 403 [K05692]
  105277639: actin, muscle [K05692]
  105277700: actin-5, muscle-specific [K05692]
  105278430: actin-5C [K05692]
  105278758: actin-5, muscle-specific [K05692]
  crb (105281541): cell polarity complex component crumbs isoform X1 [K16681]
  105282090: partitioning defective 3 homolog [K04237]
  105283482: partitioning defective 6 homolog gamma [K06093]
  105287445: partitioning defective 6 homolog gamma [K06093]
  105278467: uncharacterized protein LOC105278467 isoform X1 [K06091]
  jub (105282110): LIM domain-containing protein jub [K16682]
  scrib (105275969): scribble planar cell polarity protein isoform X1 [K16175]
  dlg1 (105282675): MAGUK family member discs large 1 isoform X1 [K12076]
  Dlg5 (105277657): MAGUK family member discs large 5 isoform X1 [K24050]
  105286793: LOW QUALITY PROTEIN: protein expanded [K16683]
  Mer (105278649): ezrin/radixin/moesin family protein merlin isoform X1 [K16684]
  hpo (105281545): serine/threonine-protein kinase hippo isoform X1 [K04412]
  105275789: protein salvador homolog 1 isoform X1 [K16686]
  wts (105287504): serine/threonine-protein kinase warts [K08791; EC 2.7.11.1]
  mats (105278813): MOB kinase activator-like 1 [K06685]
  yki (105287642): transcriptional coactivator yki isoform X1 [K16687]
  14-3-3zeta (105276533): tyrosine 3-monooxygenase/tryptophan 5-monooxygenase activation protein zeta isoform X1 [K16197]
  14-3-3epsilon (105276918): tyrosine 3-monooxygenase/tryptophan 5-monooxygenase activation protein epsilon isoform X1 [K06630]
  Mad (105275879): mothers against decapentaplegic homolog 1 [K04676]
  scalloped (105279153): TEA domain transcription factor 1 homolog scalloped isoform X1 [K09448]
  hth (105283299): meis homeobox homothorax isoform X1 [K16672]
  CycE (105276425): cyclin E [K06626]
  Myc (105279511): bHLH transcription factor Myc [K04377]
  dally (105277644): division abnormally delayed protein [K02306]
  wg (105285318): wnt family member 1 wingless [K03209]
  vn (105287539): membrane-bound neuregulin protein vein isoform X1 [K16690]

Name of this pathway: Hippo signaling pathway - fly - Ooceraea biroi (clonal raider ant)
KEGG pathway obo04391
Class: Environmental Information Processing > Signal transduction
